Ligand: CRH
Organism: Equus caballus

Receptors in cell-cell communication lists:
1. CRHR1: listed by ConnectomeDB2025; inferred from the human pair; PMID 11123370, 15450949, 7692441, 9178757, 9326293, 9851694
2. CRHR2: listed by ConnectomeDB2025; inferred from the human pair; PMID 11123370, 15450949, 8536644